Reactions with no subsystem in Rhodoferax ferrireducens T118 DSM 15236
Subsystem of EMBL GEMs Rhodoferax ferrireducens T118 DSM 15236, a genome-scale metabolic model of Rhodoferax ferrireducens T118 DSM 15236. It holds 20 reactions and 15 genes.

1. Alcohol dehydrogenase (propanol) (ALCD3), EC 1.1.1.202
   NAD+ + 1-Propanol <-> H+ + NADH + Propanal  (cytosol)
   Genes: WP_011464258.1 or WP_011465008.1

2. CYSS2, EC 2.5.1.47
   O-Acetyl-L-serine + Thiosulfate -> Acetate + S-Sulfo-L-cysteine  (cytosol)
   Genes: WP_011464663.1

3. 3 hydroxyacyl CoA dehydratase  3 hydroxydodecanoyl CoA (ECOAH5_2)
   (S)-3-Hydroxydodecanoyl-CoA <-> H2O + Trans Dodec 2 enoyl CoA  (cytosol)

4. Glutaredoxin reductase (GRXR), EC 1.8.4.2
   Glutaredoxin (oxidized) + 2 Reduced glutathione -> Glutaredoxin (reduced) + Oxidized glutathione  (cytosol)
   Genes: WP_011463578.1 or WP_041790304.1

5. Glutathione peroxidase (GTHPe_1)
   Oxidized glutathione + 2 H2O <-> 2 Reduced glutathione + Hydrogen peroxide  (extracellular space)
   Genes: WP_011462809.1

6. 3 hydroxyacyl CoA dehydrogenase  acetoacetyl CoA (HACD1_2)
   Acetoacetyl-CoA + H+ + NADH <-> NAD+ + S 3 Hydroxybutyryl CoA  (cytosol)
   Genes: WP_011464562.1 or WP_011465785.1

7. 3 hydroxyacyl CoA dehydratase  3 hydroxybutanoyl CoA (ECOAH1_2)
   S 3 Hydroxybutyryl CoA <-> Crotonoyl-CoA + H2O  (cytosol)

8. HOPNTAL3, EC 4.1.3.39
   4-Hydroxy-2-oxopentanoate -> Acetaldehyde + Pyruvate  (cytosol)
   Genes: WP_011462779.1

9. Acetaldehyde:ferredoxin oxidoreductase (AOR_CL)
   Acetaldehyde + H2O + Ferredoxin (oxidized form 4:2) -> Acetate + 3 H+ + Ferredoxin (reduced form 4:2)  (cytosol)
   Genes: WP_011465127.1

10. Ferredoxin : nadp reductase (FRNDPR2r_1)
   H+ + NADH + 2 NADP+ + Ferredoxin (reduced form 4:2) -> NAD+ + 2 NADPH + Ferredoxin (oxidized form 4:2)  (cytosol)
   Genes: WP_011465480.1

11. Pyruvate synthase (POR_2)
   CoA + Pyruvate + Ferredoxin (oxidized form 4:2) <-> Acetyl-CoA + CO2 + H+ + Ferredoxin (reduced form 4:2)  (cytosol)
   Genes: WP_011465481.1

12. Hydroxymethylglutaryl CoA synthase (ir) (HMGCOASi), EC 2.3.3.10
   Acetoacetyl-CoA + Acetyl-CoA + H2O -> CoA + H+ + Hydroxymethylglutaryl CoA  (cytosol)

13. 3-ketoacyl-CoA thiolase (KAT2), EC 2.3.1.9
   3-Oxohexanoyl-CoA + CoA -> Acetyl-CoA + Butanoyl-CoA  (cytosol)
   Genes: WP_011463313.1 or WP_011466101.1

14. 3-ketoacyl-CoA thiolase (KAT3), EC 2.3.1.9
   3-Oxooctanoyl-CoA + CoA -> Acetyl-CoA + Hexanoyl-CoA (n-C6:0CoA)  (cytosol)
   Genes: WP_011463313.1

15. 3-ketoacyl-CoA thiolase (KAT4), EC 2.3.1.9
   3-Oxodecanoyl-CoA + CoA -> Acetyl-CoA + Octanoyl-CoA (n-C8:0CoA)  (cytosol)
   Genes: WP_011463313.1

16. 3-ketoacyl-CoA thiolase (KAT5), EC 2.3.1.9
   3-Oxododecanoyl-CoA + CoA -> Acetyl-CoA + Decanoyl-CoA (n-C10:0CoA)  (cytosol)
   Genes: WP_011463313.1

17. 3-ketoacyl-CoA thiolase (KAT6), EC 2.3.1.9
   3-Oxotetradecanoyl-CoA + CoA -> Acetyl-CoA + Dodecanoyl-CoA (n-C12:0CoA)  (cytosol)
   Genes: WP_011463313.1

18. 3-ketoacyl-CoA thiolase (KAT7), EC 2.3.1.9
   3-Oxohexadecanoyl-CoA + CoA -> Acetyl-CoA + Tetradecanoyl-CoA (n-C14:0CoA)  (cytosol)
   Genes: WP_011463313.1

19. Phosphoglycerate mutase (PGM_1), EC 5.4.2.12
   3-Phospho-D-glycerate <-> D-Glycerate 2-phosphate  (cytosol)
   Genes: WP_011463139.1

20. Biomass reaction (Growth)
   0.000215957 10-Formyltetrahydrofolate + 0.497466 L-Alanine + 0.000215957 S-Adenosyl-L-methionine + 0.286451 L-Arginine + 0.233442 L-Asparagine + 0.233442 L-Aspartate + 52.4155 ATP + 0.00504062 Calcium + 0.00504062 Chloride + 0.000557809 CoA + 9.68419e-05 Co2+ + 0.129292 CTP + 0.000686609 Cu2+ + 0.0886878 L-Cysteine + 0.0253397 DATP + 0.0261638 DCTP + 0.0261638 DGTP + 0.0253397 DTTP + 0.000215957 FAD + 0.00650293 Fe2+ + 0.00756142 Fe3+ + 0.254849 L-Glutamine + 0.254849 L-Glutamate + 0.59329 Glycine + 0.208303 GTP + 47.0666 H2O + 0.0917461 L-Histidine + 0.281354 L-Isoleucine + 0.189029 Potassium + 0.436303 L-Leucine + 0.332324 L-Lysine + 0.148832 L-Methionine + 0.00840103 Magnesium + 0.000215957 5,10-Methylenetetrahydrofolate + 0.000669178 Mn2+ + 9.68419e-05 Menaquinol 8 + 0.00177318 NAD+ + 0.000432883 NADP+ + 0.179414 L-Phenylalanine + 0.214074 L-Proline + 0.000215957 Pyridoxal 5'-phosphate + 0.000215957 Riboflavin + 0.208977 L-Serine + 0.004201 Sulfate + 0.000215957 5,6,7,8-Tetrahydrofolate + 0.000215957 Thiamine diphosphate + 0.245675 L-Threonine + 0.0550478 L-Tryptophan + 0.133541 L-Tyrosine + 0.0968419 Undecaprenyl-diphospho-N-acetylmuramoyl-(N-acetylglucosamine)-L-ala-D-glu-meso-2,6-diaminopimeloyl-D-ala-D-ala + 0.139553 UTP + 0.409798 L-Valine + 0.000330231 Zinc -> 52.2462 ADP + 52.2462 H+ + 52.242 Phosphate + 0.749462 Diphosphate  (cytosol)

Genes: WP_011464258.1, WP_011465008.1, WP_011465127.1, WP_011464663.1, WP_011465480.1, WP_011463578.1, WP_041790304.1, WP_011462809.1, WP_011464562.1, WP_011465785.1, WP_011462779.1, WP_011463313.1, WP_011466101.1, WP_011463139.1, WP_011465481.1